# Protein modification > cysteine disulfide formation > endoplasmic reticulum

Organism: Oryza sativa ssp. japonica
Source: MapMan bin assignment (PLAZA 5.0)

Protein modification > cysteine disulfide formation > endoplasmic reticulum > thiol-disulfide oxidoreductase (ERO) (1):
LOC4334011

Protein modification > cysteine disulfide formation > endoplasmic reticulum > protein disulfide isomerase (PDI-M) (1):
- LOC4347226 (protein disulfide isomerase-like 2-3)

Protein modification > cysteine disulfide formation > endoplasmic reticulum > protein disulfide isomerase (PDI-B) (2):
LOC4329624, LOC4335881

Protein modification > cysteine disulfide formation > endoplasmic reticulum > protein disulfide isomerase (PDI-L) (4):
LOC4329652, LOC4350002, LOC4327971, LOC4340223

Protein modification > cysteine disulfide formation > endoplasmic reticulum > protein disulfide isomerase (PDI-A) (4):
LOC4326806, LOC4332486, LOC4337858, LOC4347226

Protein modification > cysteine disulfide formation > endoplasmic reticulum > protein disulfide isomerase (PDI-S) (2):
LOC4326806, LOC4337858

Identifier: 18.12.1
Parent bin: Protein modification > cysteine disulfide formation
Child terms with annotated genes: Protein modification > cysteine disulfide formation > endoplasmic reticulum > thiol-disulfide oxidoreductase (ERO) (1); Protein modification > cysteine disulfide formation > endoplasmic reticulum > protein disulfide isomerase (PDI-M) (1); Protein modification > cysteine disulfide formation > endoplasmic reticulum > protein disulfide isomerase (PDI-B) (2); Protein modification > cysteine disulfide formation > endoplasmic reticulum > protein disulfide isomerase (PDI-L) (4); Protein modification > cysteine disulfide formation > endoplasmic reticulum > protein disulfide isomerase (PDI-A) (4); Protein modification > cysteine disulfide formation > endoplasmic reticulum > protein disulfide isomerase (PDI-S) (2)
